A KEGG organism pathway
Organism: Croceiramulus getboli (Prokaryotes > Bacteria > Bacteroidota > Croceiramulus)
Derived from the reference map by orthology, which does not show that the pathway is active here.
Only part of this genome's gene assignments is listed here.

## Reactions
  Enzyme N6-(dihydrolipoyl)lysine => Enzyme N6-(lipoyl)lysine. Enzyme N6-(dihydrolipoyl)lysine + NAD+ <=> Enzyme N6-(lipoyl)lysine + NADH + H+ (R07618, EC 1.8.1.4). Catalysed by dihydrolipoyl dehydrogenase: lpdA (P8624_09840), lpdA (P8624_12505).
  (R)-Methylmalonyl-CoA <=> Succinyl-CoA (R00833, EC 5.4.99.2). Catalysed by methylmalonyl-CoA mutase: scpA (P8624_11545).

The pathway described above: Valine, leucine and isoleucine degradation - Croceiramulus getboli
KEGG pathway cget00280
Class: Metabolism > Amino acid metabolism
